LPS lipid A biosynthesis in Clostridium saccharoperbutylacetonicum N1-4(HMT)

Class: Bacterial outer membrane biogenesis. Proteins placed by automatic annotation (unreviewed entries).

Member: glucosamine-1-phosphate N-acetyltransferase (EC 2.3.1.157); UDP-N-acetylglucosamine diphosphorylase (EC 2.7.7.23). Genes: glmU (Cspa_c01040, M1M7J5)
  alpha-D-glucosamine 1-phosphate + acetyl-CoA = N-acetyl-alpha-D-glucosamine 1-phosphate + CoA + H(+) [RHEA:13725]
  N-acetyl-alpha-D-glucosamine 1-phosphate + UTP + H(+) = UDP-N-acetyl-alpha-D-glucosamine + diphosphate [RHEA:13509]
